# Vesicle trafficking > endocytic trafficking > Retromer-mediated protein recycling > Retromer complex

Organism: Lotus japonicus
Source: MapMan bin assignment (PLAZA 5.0)

Vesicle trafficking > endocytic trafficking > Retromer-mediated protein recycling > Retromer complex > component VPS35 (2):
- Lj2g0024960
- Lj5g0023508

Vesicle trafficking > endocytic trafficking > Retromer-mediated protein recycling > Retromer complex > component VPS29 (2):
Lj4g0026130 Lj4g0027914

Vesicle trafficking > endocytic trafficking > Retromer-mediated protein recycling > Retromer complex > component VPS26 (1):
- Lj3g0005582

Vesicle trafficking > endocytic trafficking > Retromer-mediated protein recycling > Retromer complex > component VPS26c (1):
Lj2g0027212

Identifier: 22.4.2.1
Parent bin: Vesicle trafficking > endocytic trafficking > Retromer-mediated protein recycling
Child terms with annotated genes: Vesicle trafficking > endocytic trafficking > Retromer-mediated protein recycling > Retromer complex > component VPS35 (2); Vesicle trafficking > endocytic trafficking > Retromer-mediated protein recycling > Retromer complex > component VPS29 (2); Vesicle trafficking > endocytic trafficking > Retromer-mediated protein recycling > Retromer complex > component VPS26 (1); Vesicle trafficking > endocytic trafficking > Retromer-mediated protein recycling > Retromer complex > component VPS26c (1)
